# Glutathione metabolism - Malacoplasma penetrans
KEGG pathway mpe00480
Organism: Malacoplasma penetrans (Prokaryotes > Bacteria > Mycoplasmatota > Malacoplasma)
Derived from the reference map by orthology, which does not show that the pathway is active here.
Class: Metabolism > Metabolism of other amino acids

Reactions:
  Glutathione => Glutathione disulfide. Hydrogen peroxide + 2 Glutathione <=> Glutathione disulfide + 2 H2O (R00274, EC 1.11.1.9). Catalysed by glutathione peroxidase: MYPE5120.
  Cys-Gly => Glycine + L-Cysteine. Cys-Gly + H2O <=> L-Cysteine + Glycine (R00899, EC 3.4.11.1). Catalysed by leucyl aminopeptidase: MYPE8950.
  R-S-Cysteinylglycine => S-Substituted L-cysteine + Glycine. R-S-Cysteinylglycine + H2O <=> S-Substituted L-cysteine + Glycine (R04951, EC 3.4.11.1). Catalysed by leucyl aminopeptidase: MYPE8950.
  NADP+ => NADPH. 6-Phospho-D-gluconate + NADP+ <=> D-Ribulose 5-phosphate + CO2 + NADPH + H+ (R01528, EC 1.1.1.44). Catalysed by 6-phosphogluconate dehydrogenase: MYPE4260.
